Organism: Schrenkiella parvula
Source: MapMan bin assignment (PLAZA 5.0)

Genes assigned to this bin (1):
- Sp6g03680

MapMan bin: Protein biosynthesis > ribosome biogenesis > small ribosomal subunit (SSU) > SSU processome > pre-40S ribosomal subunit nuclear assembly > assembly factor (Rrp9/YAO1)
Identifier: 17.1.3.2.1.8
Parent bin: Protein biosynthesis > ribosome biogenesis > small ribosomal subunit (SSU) > SSU processome > pre-40S ribosomal subunit nuclear assembly
